MapMan bin: Cell cycle organisation > organelle division > mitochondrion and peroxisome division > dynamin-like protein (DRP3)
Species: Phyllostachys edulis
Database: MapMan bin assignment (PLAZA 5.0)
Identifier: 13.6.2.1
Parent bin: Cell cycle organisation > organelle division > mitochondrion and peroxisome division

Genes assigned to this bin (4):
PH02Gene05761 PH02Gene07242 PH02Gene14293 PH02Gene28647
